23S rRNA modification in Catenibacterium mitsuokai DSM 15897

Genome GCF_025148785.1 (Erysipelotrichia); 7 of 12 orthologous groups present.

- RlmH, 23S rRNA pseudoU1915 N3-methylase RlmH (COG1576; EC 2.1.1.177): NQ499_RS01670 (WP_006507086.1, 159 aa)
- RlmK, 23S rRNA G2069 N7-methylase RlmK or C1962 C5-methylase RlmI (COG1092; EC 2.1.1.264): NQ499_RS01170 (WP_006505412.1, 400 aa), NQ499_RS01930 (WP_040390290.1, 400 aa)
- RlmN, 23S rRNA A2503 and tRNA A37 adenine C2-methylase RlmN (COG0820; EC 2.1.1.192): NQ499_RS04970 (WP_040389721.1, 342 aa)
- RlhA, 23S rRNA C2501 and tRNA U34 5'-hydroxylation protein RlhA/YrrN/YrrO (COG0826): NQ499_RS04130 (WP_006506257.1, 306 aa), NQ499_RS04135 (WP_006506256.1, 416 aa), NQ499_RS07240 (WP_006506643.1, 769 aa)
- RluA, 23S rRNA- or tRNA-specific pseudouridine synthase RluA (COG0564; EC 5.4.99.28;EC 5.4.99.29): NQ499_RS01550 (WP_006507107.1, 289 aa), NQ499_RS04070 (WP_006506269.1, 322 aa), NQ499_RS06980 (WP_006504803.1, 306 aa), NQ499_RS09425 (WP_006505444.1, 276 aa), NQ499_RS10675 (WP_006507186.1, 282 aa)
- MrnC, 23S rRNA maturation mini-RNase III (COG1939; EC 3.1.26.-): NQ499_RS03105 (WP_006505737.1, 132 aa)
- YhaM, 23S rRNA maturation 3'-5' exoribonuclease YhaM (COG3481): NQ499_RS04840 (WP_006505097.1, 313 aa)
Not found in this genome: RlmE (COG0293), RlmF (COG3129), RlmJ (COG2961), RlmL (COG0116), RlmM (COG2933)
